CDP-diacylglycerol biosynthesis in Otariodibacter oris

Class: Phospholipid metabolism. Proteins placed by automatic annotation (unreviewed entries).

Sub-pathway: CDP-diacylglycerol from sn-glycerol 3-phosphate
Step 1 of 3: glycerol-3-phosphate 1-O-acyltransferase (EC 2.3.1.15). Genes: plsB (DES31_1838, A0A420XEY1)
  sn-glycerol 3-phosphate + an acyl-CoA = a 1-acyl-sn-glycero-3-phosphate + CoA [RHEA:15325]
Step 2 of 3: 1-acylglycerol-3-phosphate O-acyltransferase (EC 2.3.1.51). Genes: DES31_1579 (A0A420XFJ6)
  a 1-acyl-sn-glycero-3-phosphate + an acyl-CoA = a 1,2-diacyl-sn-glycero-3-phosphate + CoA [RHEA:19709]
Step 3 of 3: phosphatidate cytidylyltransferase (EC 2.7.7.41). Genes: DES31_0233 (A0A420XHS7)
  a 1,2-diacyl-sn-glycero-3-phosphate + CTP + H(+) = a CDP-1,2-diacyl-sn-glycerol + diphosphate [RHEA:16229]
